Pathway: MAPK signaling pathway - Scomber japonicus (chub mackerel)
KEGG pathway sjo04010
Organism: Scomber japonicus (chub mackerel) (Eukaryotes > Animals > Fishes > other Teleostei)
The steps and any description are KEGG's general ones. This genome's genes are matched to them by orthology.
Class: Environmental Information Processing > Signal transduction

Interactions and regulation (reference wiring, genes placed by orthology):
  3',5'-Cyclic AMP activates rapgef2b and prkacba group (prkacba, prkacbb, prkacab, prkacaa).
  rapgef2b activates hrasa group (hrasa, kras, rras2, rras, zgc:55558, 128367963 [MRAS]).
  hrasa group activates braf, raf1a and araf.
  araf activates map2k1 and map2k2a by phosphorylation.
  map2k2a phosphorylates mapk1/mapk3.
  mapk1/mapk3 binds lamtor3.
  mapk1/mapk3 phosphorylates mapta, stmn1b/stmn1a, pla2g4ab/128378651 [PLA2G4]/128378654 [PLA2G4], mknk1/mknk2b, rps6ka2/rps6kal/128375828 [RPS6KA], elk4 and the complex of myca/128368661 [MYC] + max.
  lamtor3 binds map2k1 and map2k2a.
  map2k1 phosphorylates mapk1/mapk3.
  rps6ka2/rps6kal/128375828 [RPS6KA] phosphorylates atf4a/atf4b.
  mknk1/mknk2b phosphorylates atf4a/atf4b.
  raf1a phosphorylates map2k1 and map2k2a.
  braf phosphorylates map2k1 and map2k2a.
  prkacba group phosphorylates rap1aa/128354919 [RAP1A]/128385170 [RAP1B].
  rap1aa/128354919 [RAP1A]/128385170 [RAP1B] activates braf.
  Diacylglycerol activates prkcab group (prkcab, prkcg, 128372880 [PRKCA], 128378636 [PRKCB], 128380002 [PRKCB]) and prkacba group.
  prkcab group phosphorylates hrasa group and raf1a.
  cacna1aa group (cacna1aa, cacna1ab, cacna1ba, cacna1bb, cacna1c, cacna1da, cacna1db, cacna1ea, cacna1fa, cacna1g, cacna1ha, cacna2d2a, cacna2d3, cacna2d3a, cacna2d4a, cacnb1, cacnb2a, cacnb4a, cacng1b, cacng1a, cacng2a, cacng3b, cacng3a, cacng5b, cacng6b, cacng7b, cacng7a, cacng8b, 128357695 [CACNA1F], 128357450 [CACNA1S], 128355174 [CACNA2D2], 128358992 [CACNA2D4], 128354560 [CACNB4], 128373651 [CACNG5], 128373837 [CACNG6], 128373838 [CACNG7], 128374692 [CACNG8]) is linked to rasgrf1 group (rasgrf1, rasgrf2b, 128355722 [RASGRF1], 128380689 [RASGRF2]) and rasgrp4 group (rasgrp4, rasgrp3, 128375198 [RASGRP1], 128383738 [RASGRP2]) via Calcium cation.
  rasgrp4 group activates hrasa group.
  rasgrf1 group activates hrasa group.
  egf group (egf, tgfa, fgf1a, fgf2, fgf4, fgf3, fgf22, fgf7, fgf24, fgf18a, fgf16, fgf20b, fgf10b, fgf5, fgf17, fgf9, fgf8b, fgf8a, fgf10a, fgf19, fgf21, fgf23, ngfb, ngfa, bdnf, ntf3, insb, igf1, igf3, igf2b, pdgfab, pdgfba, pdgfd, pdgfc, kitlga, vegfba, vegfaa, vegfab, pgfb, vegfd, vegfc, hgfb, angpt4, angpt1, angpt2a, angpt2b, efna5b, efna1b, efna3b, efna1a, efna3a, efna2a, gdnfa, 128364175 [EREG], 128371216 [FGF1], 128358874 [FGF], 128363478 [FGF], 128374147 [FGF], 128385325 [FGF], 128358647 [FGF23], 128358691 [FGF23], 128371064 [INS], 128371442 [INS], 128365180 [PDGFA], 128353089 [KITLG], 128377229 [PGF], 128354113 [VEGFC_D], 128353263 [HGF], 128362381 [EFNA], si:dkey-246i14.3, 128380031 [EFNA], 128364411 [GDNF], 128369254 [NRTN], 128369015 [ARTN], 128365018 [PSPN]) activates egfra group (egfra, erbb2, erbb3a, erbb3b, fgfr1a, fgfr2, fgfr3, fgfr4, nradd, ngfra, ngfrb, ntrk1, ntrk2a, ntrk2b, insrb, igf1rb, igf1ra, pdgfra, pdgfrb, csf1ra, csf1rb, kita, kitb, flt3, kdrl, flt1, flt4, kdr, met, epha2a, epha2b, ret, 128382094 [EGFR], si:ch73-383l1.1, 128367544 [ERBB4], 128380116 [FGFR1], si:ch211-167j9.5, 128369270 [INSR], 128371860 [PDGFRB]).
  gna12a group (gna12a, gng12b, gng12a, 128373053 [GNG12]) activates rasa2.
  rasa2 inhibits hrasa group.
  sos2/128375833 [SOS] binds grb2a/grb2b.
  sos2/128375833 [SOS] activates hrasa group.
  grb2a/grb2b binds egfra group.
  nf1a inhibits hrasa group.
  128365355 [RASA1] inhibits hrasa group.
  ptprr group (ptprr, ptpn5, dusp3a, 128357315 [PTPN7], 128378447 [DUSP3]) inhibits mapk1/mapk3 by dephosphorylation.
  dusp1 group (dusp1, dusp7, dusp8a, dusp2, dusp5, dusp4, dusp16, dusp6, dusp10, 128357973 [DUSP2S]) inhibits mapk1/mapk3 by dephosphorylation.
  hspa1b group (hspa1b, hspa8b, hsc70, 128371672 [HSPA1_6_8], 128371675 [HSPA1_6_8], 128378579 [HSPA1_6_8], 128378580 [HSPA1_6_8]) inhibits mapk9 group (mapk9, mapk8a, mapk10, mapk8b).
  mapk9 group binds mapk8ip3 and crk/crkl/128371284 [CRK].
  mapk9 group phosphorylates jun group (jun, june, fosaa, 128368559 [JUN]), jund/128368954 [JUND] and tp53.
  mapk9 group inhibits nfatc1/128366228 [NFATC1] and nfatc3a/nfatc3b by phosphorylation.
  ppp3cca group (ppp3cca, ppp3ca, ppp3ccb, ppp3r1a, ppp3r1b, 128363380 [PPP3C], 128383306 [PPP3C]) dephosphorylates nfatc1/128366228 [NFATC1] and nfatc3a/nfatc3b.
  The complex of srfb/128378935 [SRF] + elk4 induces expression of fosaa.
  srfb/128378935 [SRF] binds elk4.
  rac1a group (rac1a, rac2, rac3b, 128378498 [RAC1], 128356274 [CDC42], 128379611 [RAC3]) activates pak2b/128375567 [PAK2].
  pak2b/128375567 [PAK2] phosphorylates map3k2/map3k3/map3k22.
  map3k9/map3k10/map3k21 phosphorylates map2k7.
  map2k7 binds mapk8ip3.
  map2k7 phosphorylates mapk9 group.
  map3k8 phosphorylates map3k14a/128381093 [MAP3K14], ikbkb group (ikbkb, ikbkg, 128372978 [IKBKA], 128381630 [IKBKA]), map2k1 and map2k2a.
  ikbkb group acts indirectly on nfkb1 group (nfkb1, nfkb2, rela, relb).
  map3k14a/128381093 [MAP3K14] acts indirectly on nfkb1 group.
  map3k14a/128381093 [MAP3K14] phosphorylates ikbkb group.
  ppm1na/ppm1nb/ppm1aa inhibits map2k6/128378855 [MAP2K6], map2k7 and map2k4a/map2k4b by dephosphorylation.
  map2k4a/map2k4b binds mapk8ip3, crk/crkl/128371284 [CRK], flna and arrb1/arrb2b/128354741 [ARRB].
  map2k4a/map2k4b phosphorylates mapk9 group.
  map2k6/128378855 [MAP2K6] phosphorylates mapk11 group (mapk11, mapk12b, mapk14b, mapk13, mapk14a, mapk12a, zgc:171775).
  mapk11 group phosphorylates tp53, elk4, ddit3, max, mef2cb/128380139 [MEF2C], mapkapk5, mapkapk2a group (mapkapk2a, mapkapk3, 128357613 [MAPKAPK2], 128355515 [MAPKAPK3]), rps6ka5/rps6ka4 and cdc25b.
  rps6ka5/rps6ka4 phosphorylates atf4a/atf4b.
  mapkapk2a group phosphorylates hspb1/128380381 [HSPB1] and atf4a/atf4b.
  mapkapk5 phosphorylates hspb1/128380381 [HSPB1].
  mapk8ip1b/128359023 [MAPK8IP1] binds mapk9 group, map2k7 and 128383382 [MAP3K11].
  128383382 [MAP3K11] binds mapk8ip3.
  128383382 [MAP3K11] phosphorylates map2k7.
  dusp7 group (dusp7, dusp8a, dusp2, dusp5, dusp4, dusp16, dusp10, 128357973 [DUSP2S]) inhibits mapk9 group and mapk11 group by dephosphorylation.
  mecom inhibits mapk9 group.
  tnfa activates tnfrsf1a.
  tnfrsf1a is linked to tradd (relation type not given).
  tradd activates traf2b/128364580 [TRAF2]/128380737 [TRAF2].
  tradd indirectly activates casp3b/casp3a.
  casp3b/casp3a activates stk3/128356223 [STK4] and pak2b/128375567 [PAK2].
  traf2b/128364580 [TRAF2]/128380737 [TRAF2] activates map4k2, map3k5/si:ch211-1i11.3 and tab1.
  tab1 activates map3k7/128375393 [MAP3K7].
  map3k7/128375393 [MAP3K7] phosphorylates map3k14a/128381093 [MAP3K14], ikbkb group, map2k6/128378855 [MAP2K6] and nlk2/nlk1.
  map3k5/si:ch211-1i11.3 phosphorylates map2k6/128378855 [MAP2K6].
  128364550 [IL1B] group (128364550 [IL1B], 128364850 [IL1B], 128364851 [IL1B], 128364852 [IL1B]) activates il1rl2/128360927 [IL1RAP].
  il1rl2/128360927 [IL1RAP] activates myd88.
  myd88 activates irak1/irak4.
  irak1/irak4 indirectly activates traf6.
  traf6 binds tab1.
  faslg/cd40lg activates 128372510 [TNFRSF6]/128372515 [TNFRSF6].
  128372510 [TNFRSF6]/128372515 [TNFRSF6] activates daxx.
  daxx activates map3k5/si:ch211-1i11.3.
  tgfb1a group (tgfb1a, tgfb5, tgfb2, tgfb3) activates tgfbr2b group (tgfbr2b, tgfbr2l, tgfbr1b, 128374331 [TGFBR2]).
  tgfbr2b group activates daxx.
  map3k12/map3k13/128355761 [MAP3K12] phosphorylates map2k7.
  map3k20a/128369613 [ZAK] phosphorylates map2k7.
  akt2 group (akt2, akt3a, akt3b, akt1, 128371932 [AKT]) inhibits map3k5/si:ch211-1i11.3 and map2k4a/map2k4b by phosphorylation.
  ptprr group inhibits mapk9 group and mapk11 group by dephosphorylation.
  gadd45ab group (gadd45ab, gadd45ga, gadd45aa, gadd45gb.1, 128362076 [GADD45], 128375375 [GADD45], 128380033 [GADD45]) activates map3k4.
  map3k4 activates map2k6/128378855 [MAP2K6] by phosphorylation.
  tab2 binds traf6.
  tab2 activates map3k7/128375393 [MAP3K7].
  ecsit binds traf6.
  taok1a group (taok1a, taok3a, taok1b, taok2a, taok2b, 128380280 [TAO]) activates map2k6/128378855 [MAP2K6] by phosphorylation.
  ppm1ba/ppm1bb inhibits map3k7/128375393 [MAP3K7] by dephosphorylation.
  ppp5c inhibits map3k5/si:ch211-1i11.3 by dephosphorylation.
  map2k5 phosphorylates mapk7.
  mapk7 phosphorylates nr4a1/128355528 [NR4A1].

Genes:
  casp3b (128362971): caspase-3b [K02187; EC 3.4.22.56]
  casp3a (128369792): caspase-3a [K02187; EC 3.4.22.56]
  daxx (128374422): death-associated protein 6 [K02308]
  nfkb1 (128363235): nuclear factor NF-kappa-B p105 subunit [K02580]
  ngfb (128355934): nerve growth factor [K02582]
  ngfa (128357875): neurotrophin-7 [K02582]
  nradd (128366576): tumor necrosis factor receptor superfamily member 16 [K02583]
  ngfra (128379408): tumor necrosis factor receptor superfamily member 16 [K02583]
  ngfrb (128381937): nerve growth factor receptor b [K02583]
  128372880: protein kinase C alpha type-like [K02677; EC 2.7.11.13]
  prkcab (128378482): protein kinase C alpha type isoform X1 [K02677; EC 2.7.11.13]
  hrasa (128359229): HRas proto-oncogene, GTPase a [K02833]
  sos2 (128375047): son of sevenless homolog 2 [K03099]
  128375833: son of sevenless [K03099]
  tnfa (128374748): tumor necrosis factor a (TNF superfamily, member 2) [K03156]
  tnfrsf1a (128365852): tumor necrosis factor receptor superfamily member 1A [K03158]
  tradd (128357056): tumor necrosis factor receptor type 1-associated DEATH domain protein [K03171]
  128364580: TNF receptor-associated factor 2-like isoform X1 [K03173; EC 2.3.2.27]
  traf2b (128380480): TNF receptor-associated factor 2 isoform X1 [K03173; EC 2.3.2.27]
  128380737: TNF receptor-associated factor 2-like [K03173; EC 2.3.2.27]
  traf6 (128382417): TNF receptor-associated factor 6 [K03175; EC 2.3.2.27]
  ntrk1 (128366649): high affinity nerve growth factor receptor [K03176; EC 2.7.10.1]
  hspa1b (128356822): heat shock 70 kDa protein-like [K03283]
  hspa8b (128360881): heat shock protein family A (Hsp70) member 8b [K03283]
  hsc70 (128366757): heat shock cognate 71 kDa protein [K03283]
  128371672: heat shock cognate 70 kDa protein [K03283]
  128371675: heat shock cognate 71 kDa protein-like [K03283]
  128378579: heat shock 70 kDa protein 1-like [K03283]
  128378580: heat shock 70 kDa protein 1 [K03283]
  cacna1aa (128379454): voltage-dependent calcium channel P/Q type alpha-1A [K04344]
  cacna1ab (128379827): voltage-dependent calcium channel P/Q type alpha-1A [K04344]
  prkacba (128361373): protein kinase, cAMP-dependent, catalytic, beta a isoform X1 [K04345; EC 2.7.11.11]
  prkacbb (128368523): protein kinase, cAMP-dependent, catalytic, beta b [K04345; EC 2.7.11.11]
  prkacab (128371365): cAMP-dependent protein kinase catalytic subunit alpha [K04345; EC 2.7.11.11]
  prkacaa (128379546): protein kinase, cAMP-dependent, catalytic, alpha, genome duplicate a isoform X1 [K04345; EC 2.7.11.11]
  gna12a (128380053): guanine nucleotide-binding protein subunit alpha-12 [K04346]
  gng12b (128361549): guanine nucleotide-binding protein G(I)/G(S)/G(O) subunit gamma-12 [K04347]
  gng12a (128369129): guanine nucleotide-binding protein G(I)/G(S)/G(O) subunit gamma-12 [K04347]
  128373053: guanine nucleotide-binding protein G(I)/G(S)/G(O) subunit gamma-12 [K04347]
  128363380: protein phosphatase 3 catalytic subunit alpha-like isoform X1 [K04348; EC 3.1.3.16]
  ppp3cca (128365474): protein phosphatase 3, catalytic subunit, gamma isozyme, a isoform X1 [K04348; EC 3.1.3.16]
  ppp3ca (128371171): serine\/threonine-protein phosphatase 2B catalytic subunit alpha isoform isoform X1 [K04348; EC 3.1.3.16]
  ppp3ccb (128379938): LOW QUALITY PROTEIN: protein phosphatase 3, catalytic subunit, gamma isozyme, b [K04348; EC 3.1.3.16]
  128383306: protein phosphatase 3 catalytic subunit alpha isoform X1 [K04348; EC 3.1.3.16]
  128355722: Ras-specific guanine nucleotide-releasing factor 1 [K04349]
  rasgrf1 (128358688): Ras-specific guanine nucleotide-releasing factor 1 [K04349]
  rasgrp4 (128360203): RAS guanyl-releasing protein 4 [K04350]
  128375198: RAS guanyl-releasing protein 1-like [K04350]
  128365355: Ras GTPase-activating protein 1 [K04352]
  128354919: Ras-related protein Rap-1A [K04353]
  rap1aa (128357403): Ras-related protein Rap-1A [K04353]
  bdnf (128359234): brain-derived neurotrophic factor isoform X1 [K04355]
  ntf3 (128385112): neurotrophin-3 [K04356]
  egf (128362833): pro-epidermal growth factor [K04357]
  128358874: fibroblast growth factor 6-like [K04358]
  fgf4 (128360170): fibroblast growth factor 4 [K04358]
  fgf3 (128360430): fibroblast growth factor 3 [K04358]
  fgf22 (128361820): fibroblast growth factor 22 [K04358]
  fgf7 (128362518): fibroblast growth factor 7 [K04358]
  fgf24 (128362979): fibroblast growth factor 24 [K04358]
  fgf18a (128363007): fibroblast growth factor 18a [K04358]
  fgf16 (128363181): fibroblast growth factor 16 [K04358]
  fgf20b (128363392): fibroblast growth factor 20b [K04358]
  128363478: fibroblast growth factor 4-like [K04358]
  fgf10b (128364168): fibroblast growth factor 10b [K04358]
  fgf5 (128364838): fibroblast growth factor 5 [K04358]
  fgf17 (128365164): fibroblast growth factor 17 [K04358]
  fgf9 (128368136): fibroblast growth factor 4A [K04358]
  fgf8b (128372090): fibroblast growth factor 8b [K04358]
  fgf8a (128372899): fibroblast growth factor 8 [K04358]
  128374147: fibroblast growth factor 20-like [K04358]
  fgf10a (128380589): fibroblast growth factor 10a [K04358]
  128385325: fibroblast growth factor 6-like [K04358]
  128365180: platelet-derived growth factor subunit A-like [K04359]
  pdgfab (128378975): platelet-derived growth factor alpha polypeptide b [K04359]
  ntrk2a (128364465): neurotrophic tyrosine kinase, receptor, type 2a [K04360; EC 2.7.10.1]
  ntrk2b (128380216): neurotrophic tyrosine kinase, receptor, type 2b [K04360; EC 2.7.10.1]
  egfra (128368535): epidermal growth factor receptor [K04361; EC 2.7.10.1]
  128382094: melanoma receptor tyrosine-protein kinase-like [K04361; EC 2.7.10.1]
  fgfr1a (128364763): fibroblast growth factor receptor 1-A isoform X1 [K04362; EC 2.7.10.1]
  128380116: fibroblast growth factor receptor 1-A-like [K04362; EC 2.7.10.1]
  pdgfra (128361361): platelet-derived growth factor receptor alpha [K04363; EC 2.7.10.1]
  grb2a (128366075): growth factor receptor-bound protein 2a [K04364]
  grb2b (128378768): growth factor receptor-bound protein 2b [K04364]
  braf (128353393): serine/threonine-protein kinase B-raf isoform X1 [K04365; EC 2.7.11.1]
  raf1a (128357963): raf-1 proto-oncogene, serine/threonine kinase a isoform X1 [K04366; EC 2.7.11.1]
  map2k1 (128359279): dual specificity mitogen-activated protein kinase kinase 1 [K04368; EC 2.7.12.2]
  map2k2a (128361721): dual specificity mitogen-activated protein kinase kinase 2a [K04369; EC 2.7.12.2]
  lamtor3 (128375485): ragulator complex protein LAMTOR3 [K04370]
  mapk1 (128364483): mitogen-activated protein kinase 1 [K04371; EC 2.7.11.24]
  mapk3 (128378997): mitogen-activated protein kinase 3 [K04371; EC 2.7.11.24]
  mknk1 (128361800): MAP kinase-interacting serine\/threonine-protein kinase 1 [K04372; EC 2.7.11.1]
  mknk2b (128362010): MAP kinase-interacting serine\/threonine-protein kinase 2b [K04372; EC 2.7.11.1]
  rps6ka2 (128361738): ribosomal protein S6 kinase alpha-2 [K04373; EC 2.7.11.1]
  rps6kal (128362534): ribosomal protein S6 kinase alpha-6 [K04373; EC 2.7.11.1]
  128375828: ribosomal protein S6 kinase alpha-1 isoform X1 [K04373; EC 2.7.11.1]
  atf4a (128375114): cyclic AMP-dependent transcription factor ATF-4 [K04374]
  atf4b (128378905): activating transcription factor 4b [K04374]
  elk4 (128356288): ETS domain-containing protein Elk-4 [K04376]
  128368661: transcriptional regulator Myc-like [K04377]
  myca (128382709): transcriptional regulator Myc-A isoform X1 [K04377]
  srfb (128373096): serum response factor b isoform X1 [K04378]
  128378935: serum response factor-like [K04378]
  fosaa (128375379): protein c-Fos [K04379]
  mapta (128381690): microtubule-associated protein tau [K04380]
  stmn1b (128366068): stathmin 1 [K04381]
  stmn1a (128374018): stathmin 1 [K04381]
  il1rl2 (128367686): interleukin-18 receptor 1 [K04386]
  tgfbr2b (128366456): TGF-beta receptor type-2 [K04388; EC 2.7.11.30]
  tgfbr2l (128367701): TGF-beta receptor type-2 [K04388; EC 2.7.11.30]
  128374331: TGF-beta receptor type-2-like [K04388; EC 2.7.11.30]
  faslg (128362426): tumor necrosis factor ligand superfamily member 6 [K04389]
  cd40lg (128363160): CD40 ligand [K04389]
  128372510: tumor necrosis factor receptor superfamily member 6-like [K04390]
  128372515: tumor necrosis factor receptor superfamily member 6-like [K04390]
  128378498: Ras-related C3 botulinum toxin substrate 1 [K04392]
  rac1a (128381253): Ras-related C3 botulinum toxin substrate 1 [K04392]
  128356274: cell division control protein 42 homolog [K04393]
  gadd45ab (128361458): growth arrest and DNA-damage-inducible protein [K04402]
  128362076: growth arrest and DNA-damage-inducible protein [K04402]
  gadd45ga (128364650): growth arrest and DNA-damage-inducible protein [K04402]
  gadd45aa (128368714): growth arrest and DNA-damage-inducible protein [K04402]
  128375375: growth arrest and DNA-damage-inducible protein [K04402]
  128380033: growth arrest and DNA-damage-inducible protein [K04402]
  gadd45gb.1 (128380034): growth arrest and DNA-damage-inducible protein [K04402]
  tab1 (128374267): TAK1-binding protein 1 [K04403]
  tab2 (128377212): TAK1-binding protein 2 [K04404]
  ecsit (128384318): evolutionarily conserved signaling intermediate in Toll pathway [K04405]
  128372449: mitogen-activated protein kinase kinase kinase kinase 3-like isoform X1 [K04406; EC 2.7.11.1]
  128354096: mitogen-activated protein kinase kinase kinase kinase 4-like isoform X1 [K04407; EC 2.7.11.1]
  si:zfos-2326c3.2 (128363095): mitogen-activated protein kinase kinase kinase kinase 4 isoform X1 [K04407; EC 2.7.11.1]
  128368447: mitogen-activated protein kinase kinase kinase kinase 4-like [K04407; EC 2.7.11.1]
  pak2b (128361625): serine\/threonine-protein kinase PAK 2b [K04410; EC 2.7.11.1]
  128375567: serine\/threonine-protein kinase PAK 2-like isoform X1 [K04410; EC 2.7.11.1]
  128356223: serine/threonine kinase 4 [K04411]
  stk3 (128374055): serine/threonine kinase 3 [K04412]
  map4k2 (128384309): mitogen-activated protein kinase kinase kinase kinase 2 isoform X1 [K04414; EC 2.7.11.1]
  map3k8 (128382266): mitogen-activated protein kinase kinase kinase 8 [K04415; EC 2.7.11.25]
  map3k9 (128375213): mitogen-activated protein kinase kinase kinase 9 [K04417; EC 2.7.11.25]
  map3k10 (128360584): mitogen-activated protein kinase kinase kinase 10 [K04418; EC 2.7.11.25]
  128383382: mitogen-activated protein kinase kinase kinase 11 [K04419; EC 2.7.11.25]
  map3k2 (128354521): mitogen-activated protein kinase kinase kinase 2 [K04420; EC 2.7.11.25]
  map3k3 (128379177): mitogen-activated protein kinase kinase kinase 3 [K04421; EC 2.7.11.25]
  map3k22 (128382685): mitogen-activated protein kinase kinase kinase 22 [K04421; EC 2.7.11.25]
  map3k13 (128367837): mitogen-activated protein kinase kinase kinase 13 [K04422; EC 2.7.11.25]
  128355761: mitogen-activated protein kinase kinase kinase 12-like [K04423; EC 2.7.11.25]
  map3k12 (128357432): mitogen-activated protein kinase kinase kinase 12 [K04423; EC 2.7.11.25]
  map3k20a (128367480): mitogen-activated protein kinase kinase kinase 20 isoform X1 [K04424; EC 2.7.11.25]
  128369613: mitogen-activated protein kinase kinase kinase 20-like [K04424; EC 2.7.11.25]
  si:ch211-1i11.3 (128365967): mitogen-activated protein kinase kinase kinase 5 [K04426; EC 2.7.11.25]
  map3k5 (128376936): mitogen-activated protein kinase kinase kinase 5 isoform X1 [K04426; EC 2.7.11.25]
  128375393: mitogen-activated protein kinase kinase kinase 7-like isoform X1 [K04427; EC 2.7.11.25]
  map3k7 (128376681): mitogen-activated protein kinase kinase kinase 7 [K04427; EC 2.7.11.25]
  map3k4 (128372778): mitogen-activated protein kinase kinase kinase 4 isoform X1 [K04428; EC 2.7.11.25]
  taok1a (128360284): serine\/threonine-protein kinase TAO1 [K04429; EC 2.7.11.1]
  taok3a (128364110): serine\/threonine-protein kinase TAO3 [K04429; EC 2.7.11.1]
  taok1b (128371899): serine\/threonine-protein kinase TAO1 isoform X1 [K04429; EC 2.7.11.1]
  taok2a (128378576): LOW QUALITY PROTEIN: serine\/threonine-protein kinase TAO2 [K04429; EC 2.7.11.1]
  128380280: serine\/threonine-protein kinase TAO3-like [K04429; EC 2.7.11.1]
  taok2b (128381044): serine\/threonine-protein kinase TAO2 [K04429; EC 2.7.11.1]
  map2k4a (128378694): dual specificity mitogen-activated protein kinase kinase 4a isoform X1 [K04430; EC 2.7.12.2]
  map2k4b (128381649): dual specificity mitogen-activated protein kinase kinase 4b isoform X1 [K04430; EC 2.7.12.2]
  map2k7 (128364664): dual specificity mitogen-activated protein kinase kinase 7 isoform X1 [K04431; EC 2.7.12.2]
  128378855: dual specificity mitogen-activated protein kinase kinase 6-like [K04433; EC 2.7.12.2]
  map2k6 (128381286): dual specificity mitogen-activated protein kinase kinase 6 isoform X1 [K04433; EC 2.7.12.2]
  mapk8ip1b (128358283): mitogen-activated protein kinase 8 interacting protein 1 [K04434]
  128359023: mitogen-activated protein kinase 8 interacting protein 1 [K04434]
  mapk8ip3 (128378505): mitogen-activated protein kinase 8 interacting protein 3 [K04436]
  flna (128357910): filamin-A [K04437]
  crk (128360583): C-crk adapter molecule crk [K04438]
  128371284: C-crk adapter molecule crk [K04438]
  crkl (128380206): C-crk adapter molecule crk [K04438]
  128354741: beta-arrestin [K04439]
  arrb1 (128360289): beta-arrestin [K04439]
  arrb2b (128383888): beta-arrestin [K04439]
  mapk9 (128362500): mitogen-activated protein kinase 9 [K04440; EC 2.7.11.24]
  mapk8a (128372422): mitogen-activated protein kinase 8 isoform X1 [K04440; EC 2.7.11.24]
  mapk10 (128380720): mitogen-activated protein kinase 10 isoform X1 [K04440; EC 2.7.11.24]
  mapk8b (128380895): mitogen-activated protein kinase 8 isoform X1 [K04440; EC 2.7.11.24]
  mapk11 (128353352): mitogen-activated protein kinase 11 [K04441; EC 2.7.11.24]
  mapk12b (128353353): mitogen-activated protein kinase 12b [K04441; EC 2.7.11.24]
  mapk14b (128356300): mitogen-activated protein kinase 14B isoform X1 [K04441; EC 2.7.11.24]
  zgc:171775 (128356751): STKc_p38 domain-containing protein [K04441; EC 2.7.11.24]
  mapk13 (128357032): mitogen-activated protein kinase 13 [K04441; EC 2.7.11.24]
  mapk14a (128357953): mitogen-activated protein kinase 14A isoform X1 [K04441; EC 2.7.11.24]
  mapk12a (128358284): mitogen-activated protein kinase 12 [K04441; EC 2.7.11.24]
  mapkapk5 (128365422): MAP kinase-activated protein kinase 5 [K04442; EC 2.7.11.1]
  mapkapk2a (128355764): MAP kinase-activated protein kinase 2 [K04443; EC 2.7.11.1]
  128357613: MAP kinase-activated protein kinase 2-like [K04443; EC 2.7.11.1]
  mapkapk3 (128355040): MAP kinase-activated protein kinase 3 [K04444; EC 2.7.11.1]
  128355515: MAP kinase-activated protein kinase 2-like isoform X1 [K04444; EC 2.7.11.1]
  rps6ka5 (128375285): ribosomal protein S6 kinase alpha-5 isoform X1 [K04445; EC 2.7.11.1]
  128366228: nuclear factor of activated T-cells, cytoplasmic 1-like isoform X1 [K04446]
  nfatc1 (128374045): nuclear factor of activated T-cells, cytoplasmic 1 [K04446]
  jun (128362425): transcription factor AP-1 [K04448]
  128368559: transcription factor Jun-like [K04448]
  june (128380084): junE proto-oncogene, AP-1 transcription factor subunit [K04448]
  jund (128361540): transcription factor jun-D [K04449]
  128368954: transcription factor JunD-like [K04449]
  tp53 (128383873): cellular tumor antigen p53 [K04451]
  ddit3 (128355973): DNA damage-inducible transcript 3 protein [K04452]
  max (128375210): protein max isoform X1 [K04453]
  mef2cb (128365357): myocyte enhancer factor 2cb isoform X1 [K04454]
  128380139: myocyte-specific enhancer factor 2C-like [K04454]
  hspb1 (128371829): heat shock protein beta-1 [K04455]
  128380381: heat shock protein beta-1-like [K04455]
  akt2 (128360590): RAC-beta serine/threonine-protein kinase [K04456; EC 2.7.11.1]
  128371932: RAC-beta serine\/threonine-protein kinase-like [K04456; EC 2.7.11.1]
  akt3a (128372947): RAC-gamma serine/threonine-protein kinase [K04456; EC 2.7.11.1]
  akt3b (128374961): LOW QUALITY PROTEIN: RAC-gamma serine/threonine-protein kinase [K04456; EC 2.7.11.1]
  akt1 (128375416): RAC-alpha serine/threonine-protein kinase [K04456; EC 2.7.11.1]
  ppm1na (128360268): protein phosphatase, Mg2+\/Mn2+ dependent, 1Na (putative) isoform X1 [K04457; EC 3.1.3.16]
  ppm1nb (128371348): protein phosphatase, Mg2+\/Mn2+ dependent, 1Nb (putative) [K04457; EC 3.1.3.16]
  ppm1aa (128375079): protein phosphatase 1A [K04457; EC 3.1.3.16]
  ptprr (128385126): LOW QUALITY PROTEIN: receptor-type tyrosine-protein phosphatase R [K04458; EC 3.1.3.48]
  dusp7 (128355107): dual specificity protein phosphatase 7 [K04459; EC 3.1.3.16, 3.1.3.48]
  128357973: dual specificity protein phosphatase 7-like [K04459; EC 3.1.3.16, 3.1.3.48]
  dusp8a (128359087): dual specificity protein phosphatase 8 isoform X1 [K04459; EC 3.1.3.16, 3.1.3.48]
  dusp2 (128365153): dual specificity protein phosphatase 2 [K04459; EC 3.1.3.16, 3.1.3.48]
  dusp5 (128369659): dual specificity protein phosphatase 5 [K04459; EC 3.1.3.16, 3.1.3.48]
  dusp4 (128380205): dual specificity protein phosphatase 4 [K04459; EC 3.1.3.16, 3.1.3.48]
  dusp16 (128385127): dual specificity protein phosphatase 16 [K04459; EC 3.1.3.16, 3.1.3.48]
  ppp5c (128360658): serine\/threonine-protein phosphatase 5 [K04460; EC 3.1.3.16]
  ppm1ba (128372630): protein phosphatase 1B [K04461; EC 3.1.3.16]
  ppm1bb (128381757): protein phosphatase 1bb isoform X1 [K04461; EC 3.1.3.16]
  mecom (128360595): MDS1 and EVI1 complex locus protein EVI1-A [K04462; EC 2.1.1.367]
  map2k5 (128355767): dual specificity mitogen-activated protein kinase kinase 5 isoform X1 [K04463; EC 2.7.12.2]
  mapk7 (128381311): mitogen-activated protein kinase 7 [K04464; EC 2.7.11.24]
  128355528: probable nuclear hormone receptor HR38 [K04465]
  nr4a1 (128357035): nuclear receptor subfamily 4 group A member 1 [K04465]
  map3k14a (128379174): mitogen-activated protein kinase kinase kinase 14 [K04466; EC 2.7.11.25]
  128381093: mitogen-activated protein kinase kinase kinase 14-like [K04466; EC 2.7.11.25]
  128372978: inhibitor of nuclear factor kappa-B kinase subunit alpha-like isoform X1 [K04467; EC 2.7.11.10]
  128381630: inhibitor of nuclear factor kappa-B kinase subunit alpha-like [K04467; EC 2.7.11.10]
  nlk2 (128360821): serine\/threonine-protein kinase NLK [K04468; EC 2.7.11.24]
  nlk1 (128378615): LOW QUALITY PROTEIN: nemo-like kinase, type 1 [K04468; EC 2.7.11.24]
  nfkb2 (128373400): nuclear factor NF-kappa-B p100 subunit [K04469]
  128364550: interleukin-1 beta-like [K04519]
  128364850: uncharacterized protein LOC128364850 [K04519]
  128364851: interleukin-1 beta-like [K04519]
  128364852: interleukin-1 beta-like [K04519]
  insb (128363077): preproinsulin b [K04526]
  128371064: insulin [K04526]
  128371442: insulin-like [K04526]
  insrb (128362171): insulin receptor b [K04527; EC 2.7.10.1]
  128369270: insulin receptor-like [K04527; EC 2.7.10.1]
  tgfbr1b (128382249): TGF-beta receptor type-1b [K04674; EC 2.7.11.30]
  128360927: interleukin 1 receptor accessory protein [K04723]
  myd88 (128382440): myeloid differentiation primary response protein MyD88 [K04729]
  irak1 (128357703): interleukin-1 receptor-associated kinase 1 [K04730; EC 2.7.11.1]
  irak4 (128358636): interleukin-1 receptor-associated kinase 4 [K04733; EC 2.7.11.1]
  rela (128383999): transcription factor p65 isoform X1 [K04735]
  cacna1ba (128365176): voltage-dependent calcium channel N type alpha-1B [K04849]
  cacna1bb (128380504): voltage-dependent calcium channel N type alpha-1B [K04849]
  cacna1c (128353427): voltage-dependent calcium channel L type alpha-1C [K04850]
  cacna1da (128355865): voltage-dependent calcium channel L type alpha-1D [K04851]
  cacna1db (128357906): voltage-dependent calcium channel L type alpha-1D [K04851]
  cacna1ea (128361846): voltage-dependent R-type calcium channel subunit alpha-1E [K04852]
  cacna1fa (128357648): voltage-dependent calcium channel L type alpha-1F [K04853]
  128357695: voltage-dependent calcium channel L type alpha-1F [K04853]
  cacna1g (128381880): voltage-dependent calcium channel T type alpha-1G [K04854]
  cacna1ha (128378272): voltage-dependent calcium channel T type alpha-1H [K04855]
  128357450: voltage-dependent calcium channel L type alpha-1S [K04857]
  128355174: voltage-dependent calcium channel alpha-2/delta-2 [K04859]
  cacna2d2a (128355294): voltage-dependent calcium channel alpha-2/delta-2 [K04859]
  cacna2d3 (128355181): voltage-dependent calcium channel alpha-2/delta-3 [K04860]
  cacna2d3a (128357013): voltage-dependent calcium channel alpha-2/delta-3 [K04860]
  128358992: voltage-dependent calcium channel alpha-2/delta-4 [K04861]
  cacna2d4a (128385257): voltage-dependent calcium channel alpha-2/delta-4 [K04861]
  cacnb1 (128379467): voltage-dependent calcium channel beta-1 [K04862]
  cacnb2a (128382822): voltage-dependent calcium channel beta-2 [K04863]
  128354560: voltage-dependent calcium channel beta-4 [K04865]
  cacnb4a (128368451): voltage-dependent calcium channel beta-4 [K04865]
  cacng1b (128379094): voltage-dependent calcium channel gamma-1 [K04866]
  cacng1a (128379253): voltage-dependent calcium channel gamma-1 [K04866]
  cacng2a (128378942): voltage-dependent calcium channel gamma-2 [K04867]
  cacng3b (128378766): voltage-dependent calcium channel gamma-3 [K04868]
  cacng3a (128380062): voltage-dependent calcium channel gamma-3 [K04868]
  128373651: voltage-dependent calcium channel gamma-5 [K04870]
  cacng5b (128378494): voltage-dependent calcium channel gamma-5 [K04870]
  cacng6b (128365957): voltage-dependent calcium channel gamma-6 [K04871]
  128373837: voltage-dependent calcium channel gamma-6 [K04871]
  cacng7b (128365954): voltage-dependent calcium channel gamma-7 [K04872]
  128373838: voltage-dependent calcium channel gamma-7 [K04872]
  cacng7a (128374694): voltage-dependent calcium channel gamma-7 [K04872]
  cacng8b (128365950): voltage-dependent calcium channel gamma-8 [K04873]
  128374692: voltage-dependent calcium channel gamma-8 [K04873]
  erbb2 (128380955): receptor tyrosine-protein kinase erbB-2 isoform X1 [K05083; EC 2.7.10.1]
  erbb3a (128355256): receptor tyrosine-protein kinase erbB-3a [K05084; EC 2.7.10.1]
  erbb3b (128356818): receptor tyrosine-protein kinase erbB-3b [K05084; EC 2.7.10.1]
  si:ch73-383l1.1 (128354541): receptor tyrosine-protein kinase erbB-4 [K05085; EC 2.7.10.1]
  128367544: receptor tyrosine-protein kinase erbB-4-like [K05085; EC 2.7.10.1]
  igf1rb (128356204): insulin-like growth factor 1b receptor [K05087; EC 2.7.10.1]
  igf1ra (128358344): insulin-like growth factor 1a receptor [K05087; EC 2.7.10.1]
  pdgfrb (128363114): platelet-derived growth factor receptor beta [K05089; EC 2.7.10.1]
  128371860: platelet-derived growth factor receptor beta-like [K05089; EC 2.7.10.1]
  csf1ra (128363258): macrophage colony-stimulating factor 1 receptor [K05090; EC 2.7.10.1]
  csf1rb (128371684): macrophage colony-stimulating factor 1 receptor 2 [K05090; EC 2.7.10.1]
  kita (128361358): mast\/stem cell growth factor receptor kita [K05091; EC 2.7.10.1]
  kitb (128368926): KIT proto-oncogene, receptor tyrosine kinase b [K05091; EC 2.7.10.1]
  flt3 (128382874): receptor-type tyrosine-protein kinase FLT3 [K05092; EC 2.7.10.1]
  si:ch211-167j9.5 (128360615): tyrosine kinase receptor Cad96Ca [K05093; EC 2.7.10.1]
  fgfr2 (128373333): fibroblast growth factor receptor 2 isoform X1 [K05093; EC 2.7.10.1]
  fgfr3 (128375655): fibroblast growth factor receptor 3 isoform X1 [K05094; EC 2.7.10.1]
  fgfr4 (128371151): fibroblast growth factor receptor 4 isoform X1 [K05095; EC 2.7.10.1]
  kdrl (128363411): LOW QUALITY PROTEIN: vascular endothelial growth factor receptor kdr-like [K05096; EC 2.7.10.1]
  flt1 (128382465): vascular endothelial growth factor receptor 1 [K05096; EC 2.7.10.1]
  flt4 (128363303): vascular endothelial growth factor receptor 3 [K05097; EC 2.7.10.1]
  kdr (128361610): vascular endothelial growth factor receptor 2 [K05098; EC 2.7.10.1]
  met (128358566): hepatocyte growth factor receptor [K05099; EC 2.7.10.1]
  epha2a (128355136): ephrin type-A receptor 2a [K05103; EC 2.7.10.1]
  epha2b (128356895): ephrin type-A receptor 2 isoform X1 [K05103; EC 2.7.10.1]
  ret (128372417): proto-oncogene tyrosine-protein kinase receptor Ret [K05126; EC 2.7.10.1]
  vegfba (128363081): vascular endothelial growth factor A [K05448]
  vegfaa (128365750): vascular endothelial growth factor A-A isoform X1 [K05448]
  vegfab (128376747): vascular endothelial growth factor Ab isoform X1 [K05448]
  128354113: vascular endothelial growth factor C-like [K05449]
  vegfd (128360580): vascular endothelial growth factor D [K05449]
  vegfc (128377345): vascular endothelial growth factor C [K05449]
  pdgfd (128359961): platelet-derived growth factor D [K05450]
  pdgfc (128363153): platelet-derived growth factor C [K05450]
  128364411: glial cell line-derived neurotrophic factor-like [K05452]
  gdnfa (128380057): glial cell line-derived neurotrophic factor isoform X1 [K05452]
  igf1 (128353374): insulin-like growth factor I [K05459]
  igf3 (128357012): insulin-like growth factor 3 [K05459]
  128353263: hepatocyte growth factor-like [K05460]
  hgfb (128358843): hepatocyte growth factor [K05460]
  128353089: uncharacterized protein LOC128353089 [K05461]
  kitlga (128358822): kit ligand a [K05461]
  128362381: ephrin-A2-like [K05462]
  efna5b (128364648): ephrin-A5b [K05462]
  efna1b (128366293): ephrin-A1b [K05462]
  si:dkey-246i14.3 (128367077): ephrin-A4 [K05462]
  efna3b (128367078): ephrin-A3b [K05462]
  efna1a (128374187): ephrin-A1a [K05462]
  efna3a (128374271): ephrin-A3 [K05462]
  efna2a (128375470): ephrin-A2 [K05462]
  128380031: ephrin-A5b-like [K05462]
  angpt4 (128356224): angiopoietin-4 [K05465]
  angpt1 (128374118): angiopoietin-1 [K05465]
  angpt2a (128372987): angiopoietin-2a isoform X1 [K05466]
  angpt2b (128373612): angiopoietin-2b [K05466]
  cdc25b (128374878): M-phase inducer phosphatase 2 [K05866; EC 3.1.3.48]
  ppp3r1a (128372662): serine/threonine-protein phosphatase 2B regulatory subunit [K06268]
  ppp3r1b (128376940): serine/threonine-protein phosphatase 2B regulatory subunit [K06268]
  ikbkb (128364098): inhibitor of nuclear factor kappa-B kinase subunit beta [K07209; EC 2.7.11.10]
  ikbkg (128357039): inhibitor of nuclear factor kappa-B kinase subunit gamma [K07210]
  kras (128358543): GTPase KRas isoform X1 [K07827]
  zgc:55558 (128378744): GTPase KRas isoform X1 [K07827]
  rras2 (128363969): ras-related protein R-Ras2 [K07830]
  rras (128378255): ras-related protein R-Ras [K07830]
  128367963: ras-related protein M-Ras [K07831]
  128385170: Ras-related protein Rap-1B [K07836]
  rac2 (128380383): Ras-related C3 botulinum toxin substrate 2 [K07860]
  128379611: Ras-related C3 botulinum toxin substrate 3 [K07861]
  rac3b (128381029): Ras-related C3 botulinum toxin substrate 3 [K07861]
  rapgef2b (128363361): Rap guanine nucleotide exchange factor 2 [K08018]
  nf1a (128360819): neurofibromin 1 [K08052]
  rasa2 (128360857): Ras GTPase-activating protein 2 [K08053]
  tgfa (128355279): LOW QUALITY PROTEIN: protransforming growth factor alpha [K08774]
  araf (128364280): serine\/threonine-protein kinase A-Raf isoform X1 [K08845; EC 2.7.11.1]
  relb (128360794): transcription factor RelB isoform X1 [K09253]
  128364175: proepiregulin-like [K09784]
  rasgrf2b (128364565): Ras-specific guanine nucleotide-releasing factor 2 [K12326]
  128380689: Ras-specific guanine nucleotide-releasing factor 2 [K12326]
  128383738: RAS guanyl-releasing protein 2-like isoform X1 [K12361]
  rasgrp3 (128372869): ras guanyl-releasing protein 3 [K12362]
  tgfb1a (128360542): transforming growth factor, beta 1a [K13375]
  tgfb5 (128362495): transforming growth factor beta-2 proprotein [K13376]
  tgfb2 (128365749): transforming growth factor beta-2 proprotein [K13376]
  tgfb3 (128375232): transforming growth factor beta-3 proprotein [K13377]
  igf2b (128359119): insulin-like growth factor 2b isoform X1 [K13769]
  pla2g4ab (128361999): cytosolic phospholipase A2 [K16342; EC 3.1.1.4]
  128378651: cytosolic phospholipase A2 gamma-like [K16342; EC 3.1.1.4]
  128378654: cytosolic phospholipase A2 gamma-like [K16342; EC 3.1.1.4]
  rps6ka4 (128371210): ribosomal protein S6 kinase alpha-4 [K16510; EC 2.7.11.1]
  pgfb (128375694): placenta growth factor isoform X1 [K16859]
  128377229: vascular endothelial growth factor A-like [K16859]
  nfatc3a (128355832): nuclear factor of activated T-cells, cytoplasmic 3 [K17333]
  nfatc3b (128359012): LOW QUALITY PROTEIN: nuclear factor of activated T-cells, cytoplasmic 3 [K17333]
  pdgfba (128375087): protein naked cuticle [K17386]
  map3k21 (128372730): mitogen-activated protein kinase kinase kinase 21 [K17534; EC 2.7.11.25]
  128378447: dual specificity protein phosphatase 3-like [K17614; EC 3.1.3.16, 3.1.3.48]
  dusp3a (128381685): dual specificity protein phosphatase 3 [K17614; EC 3.1.3.16, 3.1.3.48]
  ptpn5 (128358556): tyrosine-protein phosphatase non-receptor type 5 [K18018; EC 3.1.3.48]
  128357315: tyrosine-protein phosphatase non-receptor type 7-like [K18019; EC 3.1.3.48]
  fgf1a (128362703): putative fibroblast growth factor 1 [K18496]
  128371216: putative fibroblast growth factor 1 [K18496]
  fgf2 (128362565): fibroblast growth factor 2 [K18497]
  128378636: protein kinase C beta type [K19662; EC 2.7.11.13]
  128380002: protein kinase C beta type-like [K19662; EC 2.7.11.13]
  prkcg (128365943): protein kinase C alpha type [K19663; EC 2.7.11.13]
  dusp10 (128376988): dual specificity protein phosphatase 10 [K20216; EC 3.1.3.16, 3.1.3.48]
  dusp1 (128363308): dual specificity protein phosphatase 1 [K21278; EC 3.1.3.16, 3.1.3.48]
  dusp6 (128358574): dual specificity protein phosphatase 6 [K21946; EC 3.1.3.16, 3.1.3.48]
  128358647: fibroblast growth factor 23-like [K22428]
  128358691: fibroblast growth factor 23-like [K22428]
  fgf23 (128385320): fibroblast growth factor 23 [K22428]
  fgf21 (128381675): fibroblast growth factor 21 [K22429]
  fgf19 (128362193): fibroblast growth factor 19 [K22603]
  128369254: neurturin [K25414]
  128369015: glial cell line-derived neurotrophic factor [K25415]
  128365018: persephin [K25416]
